MapMan bin: DNA damage response > nonhomologous end-joining (NHEJ) repair > Ku70-Ku80 helicase complex > component KU70
Species: Erigeron canadensis
Database: MapMan bin assignment (PLAZA 5.0)
Identifier: 14.4.1.1
Parent bin: DNA damage response > nonhomologous end-joining (NHEJ) repair > Ku70-Ku80 helicase complex

Genes assigned to this bin (1):
- ECA246G3778
